Sulfur metabolism - Blastomonas fulva
KEGG pathway bfw00920
Organism: Blastomonas fulva (Prokaryotes > Bacteria > Alphaproteobacteria > Blastomonas)
The steps and any description are KEGG's general ones. This genome's genes are matched to them by orthology.
Class: Metabolism > Energy metabolism

[Cysteine biosynthesis, serine => cysteine (module M00021, complete in this genome)]
1. L-Serine => O-Acetyl-L-serine. L-Serine + Acetyl-CoA <=> O-Acetyl-L-serine + CoA (R00586, EC 2.3.1.30). Catalysed by serine O-acetyltransferase: B5J99_12700.
2. O-Acetyl-L-serine + Hydrogen sulfide => L-Cysteine. O-Acetyl-L-serine + Hydrogen sulfide <=> L-Cysteine + Acetate (R00897, EC 2.5.1.47). Catalysed by cysteine synthase: B5J99_02375, B5J99_10105.

[Assimilatory sulfate reduction, sulfate => H2S (module M00176, partly present)]
1. Sulfate <=> Adenylyl sulfate. ATP + Sulfate <=> Diphosphate + Adenylyl sulfate (R00529, EC 2.7.7.4). Catalysed by bifunctional enzyme CysN/CysC: B5J99_16045; sulfate adenylyltransferase subunit 2: B5J99_16040.
2. Adenylyl sulfate => 3'-Phosphoadenylyl sulfate. ATP + Adenylyl sulfate <=> ADP + 3'-Phosphoadenylyl sulfate (R00509, EC 2.7.1.25). Catalysed by bifunctional enzyme CysN/CysC: B5J99_16045.
3. 3'-Phosphoadenylyl sulfate => Sulfite. Thioredoxin + 3'-Phosphoadenylyl sulfate <=> Thioredoxin disulfide + Sulfite + Adenosine 3',5'-bisphosphate (R02021, EC 1.8.4.8). Catalysed by phosphoadenosine phosphosulfate reductase: B5J99_02595.
4. Sulfite <=> Hydrogen sulfide. Hydrogen sulfide + 3 NADP+ + 3 H2O <=> Sulfite + 3 NADPH + 3 H+ (R00858, EC 1.8.1.2). Catalysed by sulfite reductase (NADPH) hemoprotein beta-component: B5J99_02585.

[Further reactions]
* 3-(Methylthio)propanoyl-CoA => 3-(Methylthio)acryloyl-CoA. 3-(Methylthio)propanoyl-CoA + Acceptor <=> 3-(Methylthio)acryloyl-CoA + Reduced acceptor (R11130, EC 1.3.99.41). Catalysed by 3-(methylsulfanyl)propanoyl-CoA dehydrogenase: B5J99_04035, B5J99_10095.
* Thiosulfate => Tetrathionate. 2 Thiosulfate + 2 Ferricytochrome c <=> Tetrathionate + 2 Ferrocytochrome c (R00029, EC 1.8.2.2). Catalysed by thiosulfate dehydrogenase: B5J99_16165, B5J99_19345.
* 3'-Phosphoadenylyl sulfate => Adenylyl sulfate. 3'-Phosphoadenylyl sulfate + H2O <=> Adenylyl sulfate + Orthophosphate (R00508, EC 3.1.3.7). Catalysed by 3'(2'), 5'-bisphosphate nucleotidase: B5J99_16050.
* O-Succinyl-L-homoserine + Hydrogen sulfide => Succinate + L-Homocysteine. O-Succinyl-L-homoserine + Hydrogen sulfide <=> L-Homocysteine + Succinate (R01288, EC 2.5.1.-). Catalysed by O-succinylhomoserine sulfhydrylase: B5J99_02550.
* Hydrogen sulfide => Polysulfide. n Hydrogen sulfide + n Quinone <=> Polysulfide + n Hydroquinone (R10152, EC 1.8.5.4). Catalysed by sulfide:quinone oxidoreductase: B5J99_00670.
* Thiosulfate => Sulfite. Thiosulfate + Cyanide ion <=> Sulfite + Thiocyanate (R01931, EC 2.8.1.1). Catalysed by thiosulfate/3-mercaptopyruvate sulfurtransferase: B5J99_11455.
* L-Homoserine => O-Succinyl-L-homoserine. Succinyl-CoA + L-Homoserine <=> CoA + O-Succinyl-L-homoserine (R01777, EC 2.3.1.46). Catalysed by homoserine O-acetyltransferase/O-succinyltransferase: B5J99_04950, B5J99_16305.

[Modules complete in this genome]
* Cysteine biosynthesis, serine => cysteine (M00021)
